Coenzyme metabolism > phylloquinone biosynthesis > 1,4-dihydroxy-2-naphthoyl-CoA synthase (MenB/DHNS)
Avicennia marina, MapMan bin assignment (PLAZA 5.0)

Identifier: 7.14.5
Parent bin: Coenzyme metabolism > phylloquinone biosynthesis

Genes assigned to this bin (2):
- MSTRG.586
- MSTRG.2402
